Organism: Trifolium pratense
Source: MapMan bin assignment (PLAZA 5.0)

Genes assigned to this bin (2):
- TPR.G19241
- TPR.G20573

MapMan bin: External stimuli response > light > UV-A/blue light > zeitlupe-mediated photoperception > substrate adaptor of SCF E3 ubiquitin ligase complex (ADO)
Identifier: 26.1.2.3.1
Parent bin: External stimuli response > light > UV-A/blue light > zeitlupe-mediated photoperception
